Spermidine biosynthesis in Micromonospora wenchangensis

Class: Amine and polyamine biosynthesis. Proteins placed by automatic annotation (unreviewed entries).

Sub-pathway: spermidine from putrescine
Step 1 of 1: spermidine synthase (EC 2.5.1.16). Genes: speE (B5D80_01470, A0A246RUL6)
  S-adenosyl 3-(methylsulfanyl)propylamine + putrescine = S-methyl-5'-thioadenosine + spermidine + H(+) [RHEA:12721]
